Glycolysis in Devosia lucknowensis

Class: Carbohydrate degradation. Proteins placed by automatic annotation (unreviewed entries).

Sub-pathway: D-glyceraldehyde 3-phosphate and glycerone phosphate from D-glucose
Step 2 of 4: glucose-6-phosphate isomerase (EC 5.3.1.9). Genes: pgi (SAMN06295905_1200, A0A1Y6ERL9)
  alpha-D-glucose 6-phosphate = beta-D-fructose 6-phosphate [RHEA:11816]
Step 4 of 4: fructose-bisphosphate aldolase (EC 4.1.2.13). Genes: SAMN06295905_2232 (A0A1Y6FHJ4)
  beta-D-fructose 1,6-bisphosphate = D-glyceraldehyde 3-phosphate + dihydroxyacetone phosphate [RHEA:14729]

Sub-pathway: D-glyceraldehyde 3-phosphate from glycerone phosphate
Step 1 of 1: triose-phosphate isomerase (EC 5.3.1.1). Genes: tpiA (SAMN06295905_1007, A0A1Y6EVN9)
  D-glyceraldehyde 3-phosphate = dihydroxyacetone phosphate [RHEA:18585]

Sub-pathway: pyruvate from D-glyceraldehyde 3-phosphate
Step 2 of 5: phosphoglycerate kinase (EC 2.7.2.3). Genes: pgk (SAMN06295905_2233, A0A1Y6FKT6)
  (2R)-3-phosphoglycerate + ATP = (2R)-3-phospho-glyceroyl phosphate + ADP [RHEA:14801]
Step 3 of 5: phosphoglycerate mutase (2,3-diphosphoglycerate-dependent) (EC 5.4.2.11); phosphoglycerate mutase (2,3-diphosphoglycerate-independent) (EC 5.4.2.12). Genes: gpmA (SAMN06295905_3261, A0A1Y6G761)
  (2R)-2-phosphoglycerate = (2R)-3-phosphoglycerate [RHEA:15901]
Step 4 of 5: phosphopyruvate hydratase (EC 4.2.1.11). Genes: eno (SAMN06295905_1014, A0A1Y6EPU7)
  (2R)-2-phosphoglycerate = phosphoenolpyruvate + H2O [RHEA:10164]
Step 5 of 5: pyruvate kinase (EC 2.7.1.40). Genes: SAMN06295905_2405 (A0A1Y6FLJ4)
  pyruvate + ATP = phosphoenolpyruvate + ADP + H(+) [RHEA:18157]
